A KEGG organism pathway
Organism: Bradyrhizobium quebecense (Prokaryotes > Bacteria > Alphaproteobacteria > Bradyrhizobium)
Derived from the reference map by orthology, which does not show that the pathway is active here.

[Interactions and regulation (reference wiring, genes placed by orthology)]
- J4P68_0008695 [prtC] inhibits LL-37.
- J4P68_0013410 [acrA] group (J4P68_0013410 [acrA], J4P68_0020550 [acrA], J4P68_0031835 [acrA], J4P68_0034925 [acrA]) binds J4P68_0013405 [acrB] group (J4P68_0013405 [acrB], J4P68_0017700 [acrB], J4P68_0020555 [acrB], J4P68_0021835 [acrB], J4P68_0031830 [acrB], J4P68_0034930 [acrB]).
- The complex of J4P68_0013410 [acrA] group + J4P68_0013405 [acrB] group binds J4P68_0032365 [tolC]/J4P68_0039720 [tolC].
- lpxA activates KDO2-lipid A.

[Genes]
- J4P68_0008695: Ig-like domain-containing protein [K01406; EC 3.4.24.40]
- J4P68_0018715: N-acetylmuramoyl-L-alanine amidase [K01448; EC 3.5.1.28]
- J4P68_0038070: N-acetylmuramoyl-L-alanine amidase [K01448; EC 3.5.1.28]
- J4P68_0008855: L,D-transpeptidase [K19236]
- J4P68_0010310: L,D-transpeptidase [K19236]
- J4P68_0012105: L,D-transpeptidase family protein [K19236]
- J4P68_0016760: L,D-transpeptidase [K19236]
- J4P68_0018960: L,D-transpeptidase [K19236]
- J4P68_0029360: L,D-transpeptidase family protein [K19236]
- J4P68_0030095: L,D-transpeptidase [K19236]
- J4P68_0037685: L,D-transpeptidase [K19236]
- J4P68_0039590: L,D-transpeptidase [K19236]
- J4P68_0008175: Do family serine endopeptidase [K04771; EC 3.4.21.107]
- J4P68_0033030: Do family serine endopeptidase [K04771; EC 3.4.21.107]
- J4P68_0013410: efflux RND transporter periplasmic adaptor subunit [K03585]
- J4P68_0020550: efflux RND transporter periplasmic adaptor subunit [K03585]
- J4P68_0031835: efflux RND transporter periplasmic adaptor subunit [K03585]
- J4P68_0034925: efflux RND transporter periplasmic adaptor subunit [K03585]
- J4P68_0013405: multidrug efflux RND transporter permease subunit [K18138]
- J4P68_0017700: efflux RND transporter permease subunit [K18138]
- J4P68_0020555: multidrug efflux RND transporter permease subunit [K18138]
- J4P68_0021835: multidrug efflux RND transporter permease subunit [K18138]
- J4P68_0031830: efflux RND transporter permease subunit [K18138]
- J4P68_0034930: efflux RND transporter permease subunit [K18138]
- J4P68_0032365: TolC family outer membrane protein [K12340]
- J4P68_0039720: TolC family outer membrane protein [K12340]
- lpxA (J4P68_0000825): acyl-ACP--UDP-N-acetylglucosamine O-acyltransferase [K00677; EC 2.3.1.129]
- J4P68_0030350: hypothetical protein [K03739]

The pathway described above: Cationic antimicrobial peptide (CAMP) resistance - Bradyrhizobium quebecense
KEGG pathway bqb01503
Class: Human Diseases > Drug resistance: antimicrobial

Cationic antimicrobial peptides (CAMPs) play an important role in host defense against microbial infection and are key components of the innate immune response. These are found among all classes of life ranging from prokaryotes to humans. In addition to the natural peptides, thousands of synthetic variants have been produced. CAMPs weaken the integrity of the bacterial inner and outer membranes and subsequently kill bacterial cells. On the other hand, bacteria have developed a number of mechanisms against CAMPs. These resistance mechanisms include decreased affinity to CAMPs by substitution of anionic cell surface constituents with cationic molecules; biosynthesis and crosslinking of cell envelope components; external trapping mechanisms that bind or neutralize the CAMPs by direct secretion of proteins, or the release of CAMPs binding molecules from the host cell surface; membrane efflux pumps; and production of peptidases.
